Organism: Blautia argi. Proteins placed by automatic annotation (unreviewed entries).

Sub-pathway: 1-deoxy-D-xylulose 5-phosphate from D-glyceraldehyde 3-phosphate and pyruvate
Step 1 of 1: 1-deoxy-D-xylulose-5-phosphate synthase (EC 2.2.1.7). Genes: dxs (DQQ01_06040, A0A2Z4UEL4)
  D-glyceraldehyde 3-phosphate + pyruvate + H(+) = 1-deoxy-D-xylulose 5-phosphate + CO2 [RHEA:12605]

Pathway: 1-deoxy-D-xylulose 5-phosphate biosynthesis (metabolic intermediate biosynthesis) in Blautia argi.
